Valine, leucine and isoleucine biosynthesis - Shewanella loihica
KEGG pathway slo00290
Organism: Shewanella loihica (Prokaryotes > Bacteria > other Gammaproteobacteria > Shewanella)
Projected from a reference pathway through KEGG orthologs, so not all of it need apply to this organism.
Class: Metabolism > Amino acid metabolism

Valine/isoleucine biosynthesis, pyruvate => valine / 2-oxobutanoate => isoleucine (module M00019, complete in this genome):
1) Pyruvate => (S)-2-Acetolactate. (S)-2-Acetolactate + CO2 <=> 2 Pyruvate (R00226, EC 2.2.1.6). Catalysed by acetolactate synthase I/II/III large subunit: Shew_1776, Shew_0289; acetolactate synthase I/III small subunit: Shew_1775; acetolactate synthase II small subunit: Shew_0290.
2) (S)-2-Acetolactate <=> 3-Hydroxy-3-methyl-2-oxobutanoic acid (R05071, EC 1.1.1.86). Catalysed by ketol-acid reductoisomerase: Shew_0288.
3) 3-Hydroxy-3-methyl-2-oxobutanoic acid <=> (R)-2,3-Dihydroxy-3-methylbutanoate. (R)-2,3-Dihydroxy-3-methylbutanoate + NADP+ <=> 3-Hydroxy-3-methyl-2-oxobutanoic acid + NADPH + H+ (R04440, EC 1.1.1.86). Catalysed by ketol-acid reductoisomerase: Shew_0288.
* Alternative to steps 2-3: (S)-2-Acetolactate => (R)-2,3-Dihydroxy-3-methylbutanoate. (R)-2,3-Dihydroxy-3-methylbutanoate + NADP+ <=> (S)-2-Acetolactate + NADPH + H+ (R04439, EC 1.1.1.86). Catalysed by ketol-acid reductoisomerase: Shew_0288.
4) (R)-2,3-Dihydroxy-3-methylbutanoate => 3-Methyl-2-oxobutanoic acid. (R)-2,3-Dihydroxy-3-methylbutanoate <=> 3-Methyl-2-oxobutanoic acid + H2O (R04441, EC 4.2.1.9). Catalysed by dihydroxy-acid dehydratase: Shew_0292.
5) 3-Methyl-2-oxobutanoic acid => L-Valine. L-Valine + 2-Oxoglutarate <=> 3-Methyl-2-oxobutanoic acid + L-Glutamate (R01214, EC 2.6.1.42). Catalysed by branched-chain amino acid aminotransferase: Shew_0278, Shew_0291.
6) New starting compound: 2-Oxobutanoate => (S)-2-Aceto-2-hydroxybutanoate. Pyruvate + 2-Oxobutanoate <=> (S)-2-Aceto-2-hydroxybutanoate + CO2 (R08648, EC 2.2.1.6). Catalysed by acetolactate synthase I/II/III large subunit: Shew_1776, Shew_0289; acetolactate synthase I/III small subunit: Shew_1775; acetolactate synthase II small subunit: Shew_0290.
7) (S)-2-Aceto-2-hydroxybutanoate <=> (R)-3-Hydroxy-3-methyl-2-oxopentanoate (R05069, EC 1.1.1.86). Catalysed by ketol-acid reductoisomerase: Shew_0288.
8) (R)-3-Hydroxy-3-methyl-2-oxopentanoate <=> (R)-2,3-Dihydroxy-3-methylpentanoate. (R)-2,3-Dihydroxy-3-methylpentanoate + NADP+ <=> (R)-3-Hydroxy-3-methyl-2-oxopentanoate + NADPH + H+ (R05068, EC 1.1.1.86). Catalysed by ketol-acid reductoisomerase: Shew_0288.
9) (R)-2,3-Dihydroxy-3-methylpentanoate => (S)-3-Methyl-2-oxopentanoic acid. (R)-2,3-Dihydroxy-3-methylpentanoate <=> (S)-3-Methyl-2-oxopentanoic acid + H2O (R05070, EC 4.2.1.9). Catalysed by dihydroxy-acid dehydratase: Shew_0292.
10) (S)-3-Methyl-2-oxopentanoic acid => L-Isoleucine. L-Isoleucine + 2-Oxoglutarate <=> (S)-3-Methyl-2-oxopentanoic acid + L-Glutamate (R02199, EC 2.6.1.42). Catalysed by branched-chain amino acid aminotransferase: Shew_0278, Shew_0291.

Leucine biosynthesis, 2-oxoisovalerate => 2-oxoisocaproate (module M00432, complete in this genome):
1) 3-Methyl-2-oxobutanoic acid + Acetyl-CoA => alpha-Isopropylmalate. alpha-Isopropylmalate + CoA <=> Acetyl-CoA + 3-Methyl-2-oxobutanoic acid + H2O (R01213, EC 2.3.3.13). Catalysed by 2-isopropylmalate synthase: Shew_3472.
2) alpha-Isopropylmalate <=> (2R,3S)-3-Isopropylmalate. alpha-Isopropylmalate <=> 2-Isopropylmaleate + H2O (R03968, EC 4.2.1.33). Catalysed by 3-isopropylmalate/(R)-2-methylmalate dehydratase large subunit: Shew_3470; 3-isopropylmalate/(R)-2-methylmalate dehydratase small subunit: Shew_3469. Then: (2R,3S)-3-Isopropylmalate <=> 2-Isopropylmaleate + H2O (R04001, EC 4.2.1.33). Catalysed by 3-isopropylmalate/(R)-2-methylmalate dehydratase large subunit: Shew_3470; 3-isopropylmalate/(R)-2-methylmalate dehydratase small subunit: Shew_3469.
3) (2R,3S)-3-Isopropylmalate => 4-Methyl-2-oxopentanoate. (2R,3S)-3-Isopropylmalate + NAD+ <=> (2S)-2-Isopropyl-3-oxosuccinate + NADH + H+ (R04426, EC 1.1.1.85). Catalysed by 3-isopropylmalate dehydrogenase: Shew_3471. Then: 4-Methyl-2-oxopentanoate + CO2 <=> (2S)-2-Isopropyl-3-oxosuccinate (R01652). Non-enzymatic.

Isoleucine biosynthesis, pyruvate => 2-oxobutanoate (module M00535, partly present):
1) Pyruvate => (R)-2-Methylmalate. Reaction R07399. No gene is listed for this step.
2) (R)-2-Methylmalate => 2-Methylmaleate. (R)-2-Methylmalate <=> 2-Methylmaleate + H2O (R03896, EC 4.2.1.35). Catalysed by 3-isopropylmalate/(R)-2-methylmalate dehydratase large subunit: Shew_3470; 3-isopropylmalate/(R)-2-methylmalate dehydratase small subunit: Shew_3469.
3) 2-Methylmaleate => D-erythro-3-Methylmalate. 2-Methylmaleate + H2O <=> D-erythro-3-Methylmalate (R03898, EC 4.2.1.35). Catalysed by 3-isopropylmalate/(R)-2-methylmalate dehydratase large subunit: Shew_3470; 3-isopropylmalate/(R)-2-methylmalate dehydratase small subunit: Shew_3469.
4) D-erythro-3-Methylmalate => 2-Oxobutanoate. 2-Oxobutanoate + CO2 + NADH + H+ <=> D-erythro-3-Methylmalate + NAD+ (R00994, EC 1.1.1.85). Catalysed by 3-isopropylmalate dehydrogenase: Shew_3471.

Further reactions:
* L-Threonine => 2-Oxobutanoate. L-Threonine <=> 2-Oxobutanoate + Ammonia (R00996, EC 4.3.1.19). Catalysed by threonine dehydratase: Shew_0293.
* 3-Methyl-2-oxobutanoic acid <=> L-Valine. L-Valine + Pyruvate <=> 3-Methyl-2-oxobutanoic acid + L-Alanine (R01215, EC 2.6.1.66). Catalysed by alanine-synthesizing transaminase: Shew_1914.
* 3-Methyl-2-oxobutanoic acid => L-Valine. L-Valine + H2O + NAD+ <=> 3-Methyl-2-oxobutanoic acid + Ammonia + NADH + H+ (R01434, EC 1.4.1.9). Catalysed by leucine dehydrogenase: Shew_1555.
* (S)-3-Methyl-2-oxopentanoic acid => L-Isoleucine. L-Isoleucine + NAD+ + H2O <=> (S)-3-Methyl-2-oxopentanoic acid + Ammonia + NADH + H+ (R02196, EC 1.4.1.9). Catalysed by leucine dehydrogenase: Shew_1555.
* L-Leucine <=> 4-Methyl-2-oxopentanoate. L-Leucine + H2O + NAD+ <=> 4-Methyl-2-oxopentanoate + Ammonia + NADH + H+ (R01088, EC 1.4.1.9). Catalysed by leucine dehydrogenase: Shew_1555.
* L-Leucine <=> 4-Methyl-2-oxopentanoate. L-Leucine + 2-Oxoglutarate <=> 4-Methyl-2-oxopentanoate + L-Glutamate (R01090, EC 2.6.1.42). Catalysed by branched-chain amino acid aminotransferase: Shew_0278, Shew_0291.

Modules complete in this genome:
* Valine/isoleucine biosynthesis, pyruvate => valine / 2-oxobutanoate => isoleucine (M00019)
* Isoleucine biosynthesis, threonine => 2-oxobutanoate => isoleucine (M00570)
* Leucine biosynthesis, 2-oxoisovalerate => 2-oxoisocaproate (M00432)
